Oxidoreductases: acting on the aldehyde or oxo group of donors (EC 1.2) in the metabolic network rhea_CENSY of Cenarchaeum symbiosum (strain A)

- glutamyl-tRNA reductase: tRNA(Glu) + NADP(+) + (S)-4-amino-5-oxopentanoate <=> NADPH + L-Glutamyl-tRNA(Glu) [generic compartment 1]. Genes: CENSYa_1403. EC 1.2.1.70
- [amino-group carrier protein]-6-phospho-L-2-aminoadipate reductase: [amino-group carrier protein]-C-terminal-N-(1-carboxy-5-phosphooxy-5-oxopentan-1-yl)-L-glutamine + NADPH <=> [amino-group carrier protein]-C-terminal-N-(1-carboxy-5-oxopentan-1-yl)-L-glutamine + NADP(+) + phosphate [generic compartment 1]. Genes: CENSYa_1203. EC 1.2.1.103
- [amino-group carrier protein]-5-phospho-L-glutamate reductase: [amino-group carrier protein]-C-terminal-gamma-(5-phospho-L-glutamyl)-L-glutamate + NADPH <=> [amino-group carrier protein]-C-terminal-gamma-(L-glutamyl-5-semialdehyde)-L-glutamate + NADP(+) + phosphate [generic compartment 1]. Genes: CENSYa_1203. EC 1.2.1.106
